Pathway: Vancomycin resistance - Rubrobacter radiotolerans
KEGG pathway rrd01502
Organism: Rubrobacter radiotolerans (Prokaryotes > Bacteria > Actinomycetota > Rubrobacter)
The steps and any description are KEGG's general ones. This genome's genes are matched to them by orthology.
Class: Human Diseases > Drug resistance: antimicrobial

[Genes]
* RradSPS_0294: D-alanine--D-alanine ligase [K01921; EC 6.3.2.4]
* RradSPS_0478: D-alanine--D-alanine ligase [K01921; EC 6.3.2.4]
* RradSPS_0681: alr: alanine racemase [K01775; EC 5.1.1.1]
* RradSPS_1504: murF: UDP-N-acetylmuramoyl-tripeptide--D-alanyl-D-alanine ligase [K01929; EC 6.3.2.10]
* RradSPS_1503: mraY: phospho-N-acetylmuramoyl-pentapeptide-transferase [K01000; EC 2.7.8.13]
* RradSPS_1500: UDP-N-acetylglucosamine:LPS N-acetylglucosamine transferase [K02563; EC 2.4.1.227]
* RradSPS_0266: D-alanyl-D-alanine carboxypeptidase [K07260; EC 3.4.17.14]
